Pathway: RNA polymerase - Leptospira milleri
KEGG pathway lmil03020
Organism: Leptospira milleri (Prokaryotes > Bacteria > Spirochaetota > Leptospira)
The steps and any description are KEGG's general ones. This genome's genes are matched to them by orthology.
Only part of this genome's gene assignments is listed here.
Class: Genetic Information Processing > Transcription

Genes
* AB3N58_09010: DNA-directed RNA polymerase subunit alpha [K03040; EC 2.7.7.6]
* rpoB (AB3N58_09180): DNA-directed RNA polymerase subunit beta [K03043; EC 2.7.7.6]
* rpoC (AB3N58_09175): DNA-directed RNA polymerase subunit beta' [K03046; EC 2.7.7.6]
